Multi-process regulation > G-protein-dependent signalling > heterotrimeric G-protein complex
Carica papaya, MapMan bin assignment (PLAZA 5.0)

Identifier: 27.9.2
Parent bin: Multi-process regulation > G-protein-dependent signalling
Child terms with annotated genes: Multi-process regulation > G-protein-dependent signalling > heterotrimeric G-protein complex > canonical component alpha (GPA) (1); Multi-process regulation > G-protein-dependent signalling > heterotrimeric G-protein complex > non-canonical component alpha (XLG) (3); Multi-process regulation > G-protein-dependent signalling > heterotrimeric G-protein complex > component beta (1); Multi-process regulation > G-protein-dependent signalling > heterotrimeric G-protein complex > component gamma (2)

Multi-process regulation > G-protein-dependent signalling > heterotrimeric G-protein complex > canonical component alpha (GPA) (1):
- Cpa.g.sc126.8

Multi-process regulation > G-protein-dependent signalling > heterotrimeric G-protein complex > non-canonical component alpha (XLG) (3):
Cpa.g.sc16.9, Cpa.g.sc3.351, Cpa.g.sc62.86

Multi-process regulation > G-protein-dependent signalling > heterotrimeric G-protein complex > component beta (1):
- Cpa.g.sc62.142

Multi-process regulation > G-protein-dependent signalling > heterotrimeric G-protein complex > component gamma (2):
Cpa.g.sc28.25, Cpa.g.sc42.61
